Lipopolysaccharide biosynthesis - Brachyspira murdochii
KEGG pathway brm00540
Organism: Brachyspira murdochii (Prokaryotes > Bacteria > Spirochaetota > Brachyspira)
Genes are placed on KEGG's reference pathway by orthology. The organism may not use every step.
Class: Metabolism > Glycan biosynthesis and metabolism

KDO2-lipid A biosynthesis, Raetz pathway, LpxL-LpxM type (module M00060, partly present)
1. UDP-N-acetyl-alpha-D-glucosamine => UDP-3-O-(3-hydroxytetradecanoyl)-N-acetylglucosamine. (3R)-3-Hydroxytetradecanoyl-[acyl-carrier protein] + UDP-N-acetyl-alpha-D-glucosamine <=> Acyl-carrier protein + UDP-3-O-(3-hydroxytetradecanoyl)-N-acetylglucosamine (R04567, EC 2.3.1.129). Catalysed by UDP-N-acetylglucosamine acyltransferase: Bmur_1105.
2. UDP-3-O-(3-hydroxytetradecanoyl)-N-acetylglucosamine => UDP-3-O-(3-hydroxytetradecanoyl)-D-glucosamine. UDP-3-O-(3-hydroxytetradecanoyl)-N-acetylglucosamine + H2O <=> UDP-3-O-(3-hydroxytetradecanoyl)-D-glucosamine + Acetate (R04587, EC 3.5.1.108). Catalysed by UDP-3-O-[3-hydroxymyristoyl] N-acetylglucosamine deacetylase: Bmur_0931.
3. UDP-3-O-(3-hydroxytetradecanoyl)-D-glucosamine => UDP-2,3-bis(3-hydroxytetradecanoyl)glucosamine. UDP-3-O-(3-hydroxytetradecanoyl)-D-glucosamine + (3R)-3-Hydroxytetradecanoyl-[acyl-carrier protein] <=> UDP-2,3-bis(3-hydroxytetradecanoyl)glucosamine + Acyl-carrier protein (R04550, EC 2.3.1.191). Catalysed by UDP-3-O-[3-hydroxymyristoyl] glucosamine N-acyltransferase: Bmur_1806.
4. UDP-2,3-bis(3-hydroxytetradecanoyl)glucosamine => Lipid X. Reaction R04549. No gene is listed for this step.
5. UDP-2,3-bis(3-hydroxytetradecanoyl)glucosamine + Lipid X => Lipid A disaccharide. UDP-2,3-bis(3-hydroxytetradecanoyl)glucosamine + Lipid X <=> UDP + Lipid A disaccharide (R04606, EC 2.4.1.182). Catalysed by lipid-A-disaccharide synthase: Bmur_1104.
6. Lipid A disaccharide => 2,3,2'3'-Tetrakis(3-hydroxytetradecanoyl)-D-glucosaminyl-1,6-beta-D-glucosamine 1,4'-bisphosphate. Reaction R04657. No gene is listed for this step.
7. 2,3,2'3'-Tetrakis(3-hydroxytetradecanoyl)-D-glucosaminyl-1,6-beta-D-glucosamine 1,4'-bisphosphate => 3-Deoxy-D-manno-octulosonyl-lipid IV(A). 2,3,2'3'-Tetrakis(3-hydroxytetradecanoyl)-D-glucosaminyl-1,6-beta-D-glucosamine 1,4'-bisphosphate + CMP-3-deoxy-D-manno-octulosonate <=> 3-Deoxy-D-manno-octulosonyl-lipid IV(A) + CMP (R04658, EC 2.4.99.12). Catalysed by 3-deoxy-D-manno-octulosonic-acid transferase: Bmur_0678.
8. 3-Deoxy-D-manno-octulosonyl-lipid IV(A) => KDO2-lipid IVA. 3-Deoxy-D-manno-octulosonyl-lipid IV(A) + CMP-3-deoxy-D-manno-octulosonate <=> KDO2-lipid IVA + CMP (R05074, EC 2.4.99.13). Catalysed by 3-deoxy-D-manno-octulosonic-acid transferase: Bmur_0678.
9. KDO2-lipid IVA => Lauroyl-KDO2-lipid IV(A). Dodecanoyl-[acyl-carrier protein] + KDO2-lipid IVA <=> Lauroyl-KDO2-lipid IV(A) + Acyl-carrier protein (R05146, EC 2.3.1.241). Catalysed by Kdo2-lipid IVA lauroyltransferase/acyltransferase: Bmur_1120.
10. Lauroyl-KDO2-lipid IV(A) => KDO2-lipid A. Reaction R05075. No gene is listed for this step.

Further reactions
- D-Arabinose 5-phosphate => 3-Deoxy-D-manno-octulosonate 8-phosphate. 3-Deoxy-D-manno-octulosonate 8-phosphate + Orthophosphate <=> Phosphoenolpyruvate + D-Arabinose 5-phosphate + H2O (R03254, EC 2.5.1.55). Catalysed by 2-dehydro-3-deoxyphosphooctonate aldolase (KDO 8-P synthase): Bmur_0249.
- 3-Deoxy-D-manno-octulosonate 8-phosphate => 3-Deoxy-D-manno-octulosonate. 3-Deoxy-D-manno-octulosonate 8-phosphate + H2O <=> 3-Deoxy-D-manno-octulosonate + Orthophosphate (R03350, EC 3.1.3.45). Catalysed by 3-deoxy-D-manno-octulosonate 8-phosphate phosphatase (KDO 8-P phosphatase): Bmur_0745.
- 3-Deoxy-D-manno-octulosonate => CMP-3-deoxy-D-manno-octulosonate. CTP + 3-Deoxy-D-manno-octulosonate <=> Diphosphate + CMP-3-deoxy-D-manno-octulosonate (R03351, EC 2.7.7.38). Catalysed by 3-deoxy-manno-octulosonate cytidylyltransferase (CMP-KDO synthetase): Bmur_1375.
- Sedoheptulose 7-phosphate <=> D-glycero-beta-D-manno-Heptose 7-phosphate (R05645, EC 5.3.1.28). Catalysed by D-sedoheptulose 7-phosphate isomerase: Bmur_0427.
- D-glycero-beta-D-manno-Heptose 7-phosphate => D-glycero-beta-D-manno-Heptose 1,7-bisphosphate. ATP + D-glycero-beta-D-manno-Heptose 7-phosphate <=> ADP + D-glycero-beta-D-manno-Heptose 1,7-bisphosphate (R05646, EC 2.7.1.167). Catalysed by D-glycero-beta-D-manno-heptose-7-phosphate kinase: Bmur_1198.
- D-glycero-beta-D-manno-Heptose 1,7-bisphosphate => D-glycero-beta-D-manno-Heptose 1-phosphate. D-glycero-beta-D-manno-Heptose 1,7-bisphosphate + H2O <=> D-glycero-beta-D-manno-Heptose 1-phosphate + Orthophosphate (R05647, EC 3.1.3.82). Catalysed by D-glycero-D-manno-heptose 1,7-bisphosphate phosphatase: Bmur_0753.
- D-glycero-beta-D-manno-Heptose 1-phosphate => ADP-D-glycero-beta-D-manno-heptose. ATP + D-glycero-beta-D-manno-Heptose 1-phosphate <=> Diphosphate + ADP-D-glycero-beta-D-manno-heptose (R05644, EC 2.7.7.70). Catalysed by D-glycero-beta-D-manno-heptose 1-phosphate adenylyltransferase: Bmur_2543.
- ADP-D-glycero-beta-D-manno-heptose <=> ADP-L-glycero-beta-D-manno-heptose (R05176, EC 5.1.3.20). Catalysed by ADP-L-glycero-D-manno-heptose 6-epimerase: Bmur_2542.
- Sedoheptulose 7-phosphate <=> D-glycero-alpha-D-manno-Heptose 7-phosphate (R09769, EC 5.3.1.28). Catalysed by D-sedoheptulose 7-phosphate isomerase: Bmur_0427.
- D-glycero-alpha-D-manno-Heptose 1,7-bisphosphate => D-glycero-alpha-D-manno-Heptose 1-phosphate. D-glycero-alpha-D-manno-Heptose 1,7-bisphosphate + H2O <=> D-glycero-alpha-D-manno-Heptose 1-phosphate + Orthophosphate (R09771, EC 3.1.3.83). Catalysed by D-glycero-D-manno-heptose 1,7-bisphosphate phosphatase: Bmur_0753.
- Octadecanoyl-[acyl-carrier protein] + H. pylori KDO2-lipid IVA <=> Stearoyl-KDO2-lipid IVA + Acyl-carrier protein (R12193, EC 2.3.1.-). Catalysed by Kdo2-lipid IVA lauroyltransferase/acyltransferase: Bmur_1120.
- D-Arabinose 5-phosphate <=> D-Ribulose 5-phosphate (R01530, EC 5.3.1.13). Catalysed by arabinose-5-phosphate isomerase: Bmur_1210.
- 3-Deoxy-D-manno-octulosonyl-lipid IV(A) + CMP-3-deoxy-D-manno-octulosonate <=> Di[3-deoxy-D-manno-octulosonyl]-lipid IV(A) + CMP (R06285, EC 2.4.99.13). Catalysed by 3-deoxy-D-manno-octulosonic-acid transferase: Bmur_0678.

Other genes on the map
- Bmur_0879: glycosyl transferase family 9 [K02843; EC 2.4.99.24]
- Bmur_0510: glycosyl transferase family 9 [K02843; EC 2.4.99.24]
- Bmur_2415: glycosyl transferase family 9 [K02849; EC 2.4.99.25]
